Ligand: S100A9
Organism: Bos taurus
Protein name: Protein S100-A9

Receptors in cell-cell communication lists:
AGER (Advanced glycation end product-specific receptor): listed by ConnectomeDB2025; inferred from the human pair; PMID 28504650
ALCAM (CD166 antigen): listed by ConnectomeDB2025; inferred from the human pair; PMID 27151304
BSG (Basigin (Fragment)): listed by ConnectomeDB2025; inferred from the human pair; PMID 27388991
CD14 (Monocyte differentiation antigen CD14): listed by ConnectomeDB2025; inferred from the human pair; PMID 27228163
CD36 (Platelet glycoprotein 4): listed by ConnectomeDB2025; inferred from the human pair; PMID 11141076
CD68: listed by ConnectomeDB2025; inferred from the human pair; PMID 27312849
CD69: listed by ConnectomeDB2025; inferred from the human pair; PMID 26296369
LOC100138951: listed by ConnectomeDB2025; inferred from the human pair; PMID 24216507
MCAM: listed by ConnectomeDB2025; inferred from the human pair; PMID 27151304
TLR4 (Toll-like receptor 4): listed by ConnectomeDB2025; inferred from the human pair; PMID 17767165, 28137827